One subsystem of AGORA2 Enterobacter cloacae GGT036, a genome-scale metabolic model of Enterobacter cloacae GGT036, version 2.01: 127 reactions and 14 genes (part 2 of 2).

61. 4-methyl-3-oxo-hexanoyl-ACPmalonyl-[acyl-carrier-protein] C-acyltransferase (decarboxylating), EC 2.3.1.41
   2-methylbutanoyl-ACP,2-methylbutyryl-ACP + H+ + Malonyl-[acyl-carrier protein] → 4-methyl-3-oxo-hexanoyl-ACP + acyl carrier protein + CO2  (cytosol)
   Genes: (Enterobacter_cloacae_GGT036__.RAST.CDS.441 or Enterobacter_cloacae_GGT036__.RAST.CDS.1686) and Enterobacter_cloacae_GGT036__.RAST.CDS.1682

62. 4-methyl-3-oxo-hexanoyl-ACPNADP+ oxidoreductase, EC 1.1.1.100
   4-methyl-3-oxo-hexanoyl-ACP + H+ + NADPH ⇌ 4-methyl-3-hydroxy-hexanoyl-ACP + NADP+  (cytosol)
   Genes: Enterobacter_cloacae_GGT036__.RAST.CDS.2137 or Enterobacter_cloacae_GGT036__.RAST.CDS.1684 or Enterobacter_cloacae_GGT036__.RAST.CDS.3508 or Enterobacter_cloacae_GGT036__.RAST.CDS.3344 or Enterobacter_cloacae_GGT036__.RAST.CDS.2183 or Enterobacter_cloacae_GGT036__.RAST.CDS.2269

63. 4-methyl-3-hydroxy-hexanoyl-ACP hydro-lyase, EC 4.2.1.59
   4-methyl-3-hydroxy-hexanoyl-ACP → 4-methyl-trans-hex-2-enoyl-ACP + H2O  (cytosol)

64. 4-methyl-trans-hex-2-enoyl-ACPNAD+ oxidoreductase (A-specific), EC 1.3.1.9
   4-methyl-trans-hex-2-enoyl-ACP + H+ + NADH → 4-methyl-hexanoyl-ACP + NAD+  (cytosol)
   Genes: Enterobacter_cloacae_GGT036__.RAST.CDS.2477

65. 4-methyl-hexanoyl-ACPmalonyl-[acyl-carrier-protein] C-acyltransferase (decarboxylating), EC 2.3.1.41
   4-methyl-hexanoyl-ACP + H+ + Malonyl-[acyl-carrier protein] → 6-methyl-3-oxo-octanoyl-ACP + acyl carrier protein + CO2  (cytosol)
   Genes: Enterobacter_cloacae_GGT036__.RAST.CDS.1682 and (Enterobacter_cloacae_GGT036__.RAST.CDS.441 or Enterobacter_cloacae_GGT036__.RAST.CDS.1686)

66. 6-methyl-3-oxo-octanoyl-ACPNADP+ oxidoreductase, EC 1.1.1.100
   6-methyl-3-oxo-octanoyl-ACP + H+ + NADPH ⇌ 6-methyl-3-hydroxy-octanoyl-ACP + NADP+  (cytosol)
   Genes: Enterobacter_cloacae_GGT036__.RAST.CDS.3344 or Enterobacter_cloacae_GGT036__.RAST.CDS.2183 or Enterobacter_cloacae_GGT036__.RAST.CDS.2269 or Enterobacter_cloacae_GGT036__.RAST.CDS.2137 or Enterobacter_cloacae_GGT036__.RAST.CDS.1684 or Enterobacter_cloacae_GGT036__.RAST.CDS.3508

67. 6-methyl-3-hydroxy-octanoyl-ACP hydro-lyase, EC 4.2.1.59
   6-methyl-3-hydroxy-octanoyl-ACP → 6-methyl-trans-oct-2-enoyl-ACP + H2O  (cytosol)

68. 6-methyl-trans-oct-2-enoyl-ACPNAD+ oxidoreductase (A-specific), EC 1.3.1.9
   6-methyl-trans-oct-2-enoyl-ACP + H+ + NADH → 6-methyl-octanoyl-ACP + NAD+  (cytosol)
   Genes: Enterobacter_cloacae_GGT036__.RAST.CDS.2477

69. 6-methyl-octanoyl-ACPmalonyl-[acyl-carrier-protein] C-acyltransferase (decarboxylating), EC 2.3.1.41
   6-methyl-octanoyl-ACP + H+ + Malonyl-[acyl-carrier protein] → 8-methyl-3-oxo-decanoyl-ACP + acyl carrier protein + CO2  (cytosol)
   Genes: Enterobacter_cloacae_GGT036__.RAST.CDS.1682 and (Enterobacter_cloacae_GGT036__.RAST.CDS.1686 or Enterobacter_cloacae_GGT036__.RAST.CDS.441)

70. 8-methyl-3-oxo-decanoyl-ACPNADP+ oxidoreductase, EC 1.1.1.100
   8-methyl-3-oxo-decanoyl-ACP + H+ + NADPH ⇌ 8-methyl-3-hydroxy-decanoyl-ACP + NADP+  (cytosol)
   Genes: Enterobacter_cloacae_GGT036__.RAST.CDS.2269 or Enterobacter_cloacae_GGT036__.RAST.CDS.2183 or Enterobacter_cloacae_GGT036__.RAST.CDS.3344 or Enterobacter_cloacae_GGT036__.RAST.CDS.3508 or Enterobacter_cloacae_GGT036__.RAST.CDS.1684 or Enterobacter_cloacae_GGT036__.RAST.CDS.2137

71. 8-methyl-3-hydroxy-decanoyl-ACP hydro-lyase, EC 4.2.1.59
   8-methyl-3-hydroxy-decanoyl-ACP → 8-methyl-trans-dec-2-enoyl-ACP + H2O  (cytosol)

72. 8-methyl-trans-dec-2-enoyl-ACPNAD+ oxidoreductase (A-specific), EC 1.3.1.9
   8-methyl-trans-dec-2-enoyl-ACP + H+ + NADH → 8-methyl-decanoyl-ACP + NAD+  (cytosol)
   Genes: Enterobacter_cloacae_GGT036__.RAST.CDS.2477

73. 8-methyl-decanoyl-ACPmalonyl-[acyl-carrier-protein] C-acyltransferase (decarboxylating), EC 2.3.1.41
   8-methyl-decanoyl-ACP + H+ + Malonyl-[acyl-carrier protein] → 10-methyl-3-oxo-dodecanoyl-ACP + acyl carrier protein + CO2  (cytosol)
   Genes: Enterobacter_cloacae_GGT036__.RAST.CDS.1682 and (Enterobacter_cloacae_GGT036__.RAST.CDS.441 or Enterobacter_cloacae_GGT036__.RAST.CDS.1686)

74. 10-methyl-3-oxo-dodecanoyl-ACPNADP+ oxidoreductase, EC 1.1.1.100
   10-methyl-3-oxo-dodecanoyl-ACP + H+ + NADPH ⇌ 10-methyl-3-hydroxy-dodecanoyl-ACP + NADP+  (cytosol)
   Genes: Enterobacter_cloacae_GGT036__.RAST.CDS.3344 or Enterobacter_cloacae_GGT036__.RAST.CDS.2183 or Enterobacter_cloacae_GGT036__.RAST.CDS.2269 or Enterobacter_cloacae_GGT036__.RAST.CDS.2137 or Enterobacter_cloacae_GGT036__.RAST.CDS.3508 or Enterobacter_cloacae_GGT036__.RAST.CDS.1684

75. 10-methyl-3-hydroxy-dodecanoyl-ACP hydro-lyase, EC 4.2.1.59
   10-methyl-3-hydroxy-dodecanoyl-ACP → 10-methyl-trans-dodec-2-enoyl-ACP + H2O  (cytosol)

76. 10-methyl-trans-dodec-2-enoyl-ACPNAD+ oxidoreductase (A-specific), EC 1.3.1.9
   10-methyl-trans-dodec-2-enoyl-ACP + H+ + NADH → 10-methyl-dodecanoyl-ACP + NAD+  (cytosol)
   Genes: Enterobacter_cloacae_GGT036__.RAST.CDS.2477

77. 4-methyl-pentanoyl-ACPmalonyl-[acyl-carrier-protein] C-acyltransferase (decarboxylating), EC 2.3.1.41
   4-methyl-pentanoyl-ACP + H+ + Malonyl-[acyl-carrier protein] → 6-methyl-3-oxo-heptanoyl-ACP + acyl carrier protein + CO2  (cytosol)
   Genes: (Enterobacter_cloacae_GGT036__.RAST.CDS.441 or Enterobacter_cloacae_GGT036__.RAST.CDS.1686) and Enterobacter_cloacae_GGT036__.RAST.CDS.1682

78. 6-methyl-3-oxo-heptanoyl-ACPNADP+ oxidoreductase, EC 1.1.1.100
   6-methyl-3-oxo-heptanoyl-ACP + H+ + NADPH ⇌ 6-methyl-3-hydroxy-heptanoyl-ACP + NADP+  (cytosol)
   Genes: Enterobacter_cloacae_GGT036__.RAST.CDS.3508 or Enterobacter_cloacae_GGT036__.RAST.CDS.1684 or Enterobacter_cloacae_GGT036__.RAST.CDS.2137 or Enterobacter_cloacae_GGT036__.RAST.CDS.2269 or Enterobacter_cloacae_GGT036__.RAST.CDS.2183 or Enterobacter_cloacae_GGT036__.RAST.CDS.3344

79. 3-oxoacyl-[acyl-carrier-protein] synthase (n-C6:0), EC 2.3.1.41
   Butyryl-ACP (n-C4:0ACP) + H+ + Malonyl-[acyl-carrier protein] → 3-Oxohexanoyl-[acyl-carrier protein] + acyl carrier protein + CO2  (cytosol)
   Genes: (Enterobacter_cloacae_GGT036__.RAST.CDS.1682 and (Enterobacter_cloacae_GGT036__.RAST.CDS.1686 or Enterobacter_cloacae_GGT036__.RAST.CDS.441)) or Enterobacter_cloacae_GGT036__.RAST.CDS.3246

80. 3-oxoacyl-[acyl-carrier-protein] reductase (n-C6:0), EC 1.1.1.100
   3-Oxohexanoyl-[acyl-carrier protein] + H+ + NADPH ⇌ (R)-3-Hydroxyhexanoyl-[acyl-carrier protein] + NADP+  (cytosol)
   Genes: Enterobacter_cloacae_GGT036__.RAST.CDS.3344 or Enterobacter_cloacae_GGT036__.RAST.CDS.2183 or Enterobacter_cloacae_GGT036__.RAST.CDS.2269 or Enterobacter_cloacae_GGT036__.RAST.CDS.2137 or Enterobacter_cloacae_GGT036__.RAST.CDS.1684 or Enterobacter_cloacae_GGT036__.RAST.CDS.3508

81. 3-hydroxyacyl-[acyl-carrier-protein] dehydratase (n-C6:0), EC 4.2.1.59
   (R)-3-Hydroxyhexanoyl-[acyl-carrier protein] → H2O + trans-Hex-2-enoyl-[acyl-carrier protein]  (cytosol)

82. enoyl-[acyl-carrier-protein] reductase (NADH) (n-C6:0), EC 1.3.1.9
   H+ + NADH + trans-Hex-2-enoyl-[acyl-carrier protein] → Hexanoyl-ACP (n-C6:0ACP) + NAD+  (cytosol)
   Genes: Enterobacter_cloacae_GGT036__.RAST.CDS.2477

83. 3-oxoacyl-[acyl-carrier-protein] synthase (n-C8:0), EC 2.3.1.41
   H+ + Hexanoyl-ACP (n-C6:0ACP) + Malonyl-[acyl-carrier protein] → 3-Oxooctanoyl-[acyl-carrier protein] + acyl carrier protein + CO2  (cytosol)
   Genes: (Enterobacter_cloacae_GGT036__.RAST.CDS.1682 and (Enterobacter_cloacae_GGT036__.RAST.CDS.1686 or Enterobacter_cloacae_GGT036__.RAST.CDS.441)) or Enterobacter_cloacae_GGT036__.RAST.CDS.3246

84. 3-oxoacyl-[acyl-carrier-protein] reductase (n-C8:0), EC 1.1.1.100
   3-Oxooctanoyl-[acyl-carrier protein] + H+ + NADPH ⇌ (R)-3-Hydroxyoctanoyl-[acyl-carrier protein] + NADP+  (cytosol)
   Genes: Enterobacter_cloacae_GGT036__.RAST.CDS.2137 or Enterobacter_cloacae_GGT036__.RAST.CDS.3508 or Enterobacter_cloacae_GGT036__.RAST.CDS.1684 or Enterobacter_cloacae_GGT036__.RAST.CDS.2183 or Enterobacter_cloacae_GGT036__.RAST.CDS.3344 or Enterobacter_cloacae_GGT036__.RAST.CDS.2269

85. 3-hydroxyacyl-[acyl-carrier-protein] dehydratase (n-C8:0), EC 4.2.1.59
   (R)-3-Hydroxyoctanoyl-[acyl-carrier protein] → H2O + trans-Oct-2-enoyl-[acyl-carrier protein]  (cytosol)

86. enoyl-[acyl-carrier-protein] reductase (NADH) (n-C8:0), EC 1.3.1.9
   H+ + NADH + trans-Oct-2-enoyl-[acyl-carrier protein] → NAD+ + Octanoyl-ACP (n-C8:0ACP)  (cytosol)
   Genes: Enterobacter_cloacae_GGT036__.RAST.CDS.2477

87. 6-methyl-heptanoyl-ACPmalonyl-[acyl-carrier-protein] C-acyltransferase (decarboxylating), EC 2.3.1.41
   6-methyl-heptanoyl-ACP + H+ + Malonyl-[acyl-carrier protein] → 8-methyl-3-oxo-nonanoyl-ACP + acyl carrier protein + CO2  (cytosol)
   Genes: Enterobacter_cloacae_GGT036__.RAST.CDS.1682 and (Enterobacter_cloacae_GGT036__.RAST.CDS.1686 or Enterobacter_cloacae_GGT036__.RAST.CDS.441)

88. 8-methyl-3-oxo-nonanoyl-ACPNADP+ oxidoreductase, EC 1.1.1.100
   8-methyl-3-oxo-nonanoyl-ACP + H+ + NADPH ⇌ 8-methyl-3-hydroxy-nonanoyl-ACP + NADP+  (cytosol)
   Genes: Enterobacter_cloacae_GGT036__.RAST.CDS.2269 or Enterobacter_cloacae_GGT036__.RAST.CDS.3344 or Enterobacter_cloacae_GGT036__.RAST.CDS.2183 or Enterobacter_cloacae_GGT036__.RAST.CDS.3508 or Enterobacter_cloacae_GGT036__.RAST.CDS.1684 or Enterobacter_cloacae_GGT036__.RAST.CDS.2137

89. 8-methyl-nonanoyl-ACPmalonyl-[acyl-carrier-protein] C-acyltransferase (decarboxylating), EC 2.3.1.41
   8-methyl-nonanoyl-ACP + H+ + Malonyl-[acyl-carrier protein] → 10-methyl-3-oxo-undecanoyl-ACP + acyl carrier protein + CO2  (cytosol)
   Genes: (Enterobacter_cloacae_GGT036__.RAST.CDS.441 or Enterobacter_cloacae_GGT036__.RAST.CDS.1686) and Enterobacter_cloacae_GGT036__.RAST.CDS.1682

90. 10-methyl-3-oxo-undecanoyl-ACPNADP+ oxidoreductase, EC 1.1.1.100
   10-methyl-3-oxo-undecanoyl-ACP + H+ + NADPH ⇌ 10-methyl-3-hydroxy-undecanoyl-ACP + NADP+  (cytosol)
   Genes: Enterobacter_cloacae_GGT036__.RAST.CDS.2137 or Enterobacter_cloacae_GGT036__.RAST.CDS.3508 or Enterobacter_cloacae_GGT036__.RAST.CDS.1684 or Enterobacter_cloacae_GGT036__.RAST.CDS.2183 or Enterobacter_cloacae_GGT036__.RAST.CDS.3344 or Enterobacter_cloacae_GGT036__.RAST.CDS.2269

91. beta-ketoacyl-ACP synthase, EC 2.3.1.41
   Acetyl-ACP + H+ + Malonyl-[acyl-carrier protein] → acyl carrier protein + Acetoacetyl-ACP + CO2  (cytosol)
   Genes: ((Enterobacter_cloacae_GGT036__.RAST.CDS.1686 or Enterobacter_cloacae_GGT036__.RAST.CDS.441) and Enterobacter_cloacae_GGT036__.RAST.CDS.1682) or Enterobacter_cloacae_GGT036__.RAST.CDS.3246

92. 3-oxoacyl-[acyl-carrier-protein] reductase (n-C4:0), EC 1.1.1.100
   Acetoacetyl-ACP + H+ + NADPH ⇌ (3R)-3-Hydroxyacyl-[acyl-carrier protein] + NADP+  (cytosol)
   Genes: Enterobacter_cloacae_GGT036__.RAST.CDS.3508 or Enterobacter_cloacae_GGT036__.RAST.CDS.1684 or Enterobacter_cloacae_GGT036__.RAST.CDS.2137 or Enterobacter_cloacae_GGT036__.RAST.CDS.2269 or Enterobacter_cloacae_GGT036__.RAST.CDS.2183 or Enterobacter_cloacae_GGT036__.RAST.CDS.3344

93. 3-hydroxyacyl-[acyl-carrier-protein] dehydratase (n-C4:0), EC 4.2.1.59
   (3R)-3-Hydroxyacyl-[acyl-carrier protein] → But-2-enoyl-[acyl-carrier protein] + H2O  (cytosol)

94. enoyl-[acyl-carrier-protein] reductase (NADH) (n-C4:0), EC 1.3.1.9
   But-2-enoyl-[acyl-carrier protein] + H+ + NADH → Butyryl-ACP (n-C4:0ACP) + NAD+  (cytosol)
   Genes: Enterobacter_cloacae_GGT036__.RAST.CDS.2477

95. 12-methyl-trans-tridec-2-enoyl-ACPNAD+ oxidoreductase (A-specific), EC 1.3.1.9
   12-methyl-trans-tridec-2-enoyl-ACP + H+ + NADH → 12-methyl-tridecanoyl-ACP + NAD+  (cytosol)
   Genes: Enterobacter_cloacae_GGT036__.RAST.CDS.2477

96. 14-methyl-trans-pentadec-2-enoyl-ACPNAD+ oxidoreductase (A-specific), EC 1.3.1.9
   14-methyl-trans-pentadec-2-enoyl-ACP + H+ + NADH → 14-methyl-pentadecanoyl-ACP + NAD+  (cytosol)
   Genes: Enterobacter_cloacae_GGT036__.RAST.CDS.2477

97. 4-methyl-trans-pent-2-enoyl-ACPNAD+ oxidoreductase (A-specific), EC 1.3.1.9
   4-methyl-trans-pent-2-enoyl-ACP + H+ + NADH → 4-methyl-pentanoyl-ACP + NAD+  (cytosol)
   Genes: Enterobacter_cloacae_GGT036__.RAST.CDS.2477

98. 6-methyl-trans-hept-2-enoyl-ACPNAD+ oxidoreductase (A-specific), EC 1.3.1.9
   6-methyl-trans-hept-2-enoyl-ACP + H+ + NADH → 6-methyl-heptanoyl-ACP + NAD+  (cytosol)
   Genes: Enterobacter_cloacae_GGT036__.RAST.CDS.2477

99. 8-methyl-trans-non-2-enoyl-ACPNAD+ oxidoreductase (A-specific), EC 1.3.1.9
   8-methyl-trans-non-2-enoyl-ACP + H+ + NADH → 8-methyl-nonanoyl-ACP + NAD+  (cytosol)
   Genes: Enterobacter_cloacae_GGT036__.RAST.CDS.2477

100. 3-hydroxyacyl-CoA dehydratase (3-hydroxyisobutyryl-CoA), EC 4.2.1.17
   2-Methylprop-2-enoyl-CoA + H2O → (S)-3-Hydroxyisobutyryl-CoA  (cytosol)
   Genes: Enterobacter_cloacae_GGT036__.RAST.CDS.3256 or Enterobacter_cloacae_GGT036__.RAST.CDS.4352

101. 2-Methylprop-2-enoyl-CoA (2-Methylbut-2-enoyl-CoA), EC 4.2.1.17
   2-methylcrotonoyl-CoA(4-) + H2O ⇌ (2S,3S)-3-hydroxy-2-methylbutanoyl-CoA(4-)  (cytosol)
   Genes: Enterobacter_cloacae_GGT036__.RAST.CDS.4352 or Enterobacter_cloacae_GGT036__.RAST.CDS.3256

102. 3-hydroxyacyl-CoA dehydrogenase (2-Methylacetoacetyl-CoA), EC 1.1.1.35
   (2S,3S)-3-hydroxy-2-methylbutanoyl-CoA(4-) + NAD+ ⇌ 2-methylacetoacetyl-CoA(4-) + H+ + NADH  (cytosol)
   Genes: (Enterobacter_cloacae_GGT036__.RAST.CDS.3256 or Enterobacter_cloacae_GGT036__.RAST.CDS.4352) and unknown gene

103. Fatty-Acid- Coenzyme A Ligase (Tetradecanoate), EC 6.2.1.3
   ATP + CoA + tetradecanoate (n-C14:0) → AMP + Diphosphate + Tetradecanoyl-CoA (n-C14:0CoA)  (cytosol)
   Genes: Enterobacter_cloacae_GGT036__.RAST.CDS.2726

104. C160 Fatty Acid Activation, EC 6.2.1.3
   ATP + CoA + Hexadecanoate (n-C16:0) → AMP + Palmitoyl-CoA (n-C16:0CoA) + Diphosphate  (cytosol)
   Genes: Enterobacter_cloacae_GGT036__.RAST.CDS.2726

105. Fatty-Acid- Coenzyme A Ligase (Hexadecenoate)
   ATP + CoA + Hexadecenoate (n-C16:1) ⇌ AMP + Hexadecenoyl-CoA (n-C16:1CoA) + Diphosphate  (cytosol)
   Genes: Enterobacter_cloacae_GGT036__.RAST.CDS.2726

106. C180 Fatty Acid Activation, EC 6.2.1.3
   ATP + CoA + octadecanoate (n-C18:0) → AMP + Diphosphate + Stearoyl-CoA (n-C18:0CoA)  (cytosol)
   Genes: Enterobacter_cloacae_GGT036__.RAST.CDS.2726

107. C181 Fatty Acid Activation, EC 6.2.1.3
   ATP + CoA + octadecenoate (n-C18:1) → AMP + Octadecenoyl-CoA (n-C18:1CoA) + Diphosphate  (cytosol)
   Genes: Enterobacter_cloacae_GGT036__.RAST.CDS.2726

108. fatty-acid--CoA ligase (ANTEISO15), EC 6.2.1.3
   ATP + CoA + Fatty acid (Anteiso-C15:0) ⇌ fa4coa,Anteiso-C15:0 CoA Anteisopentadecanoyl-CoA + AMP + Diphosphate  (cytosol)
   Genes: Enterobacter_cloacae_GGT036__.RAST.CDS.2726

109. fatty-acid--CoA ligase (ANTEISO17), EC 6.2.1.3
   ATP + CoA + Fatty acid (Anteiso-C17:0) ⇌ fa12coa,Anteiso-C17:0 CoA Anteisoheptadecanoyl-CoA + AMP + Diphosphate  (cytosol)
   Genes: Enterobacter_cloacae_GGT036__.RAST.CDS.2726

110. fatty-acid--CoA ligase (ISO14), EC 6.2.1.3
   ATP + CoA + Fatty acid (Iso-C14:0) ⇌ AMP + fa1coa,Iso-C14:0 CoA Isotetradecanoyl-CoA + Diphosphate  (cytosol)
   Genes: Enterobacter_cloacae_GGT036__.RAST.CDS.2726

111. fatty-acid--CoA ligase (ISO15), EC 6.2.1.3
   ATP + CoA + Fatty acid (Iso-C15:0) ⇌ AMP + fa3coa,Iso-C15:0 CoA Isopentadecanoyl-CoA + Diphosphate  (cytosol)
   Genes: Enterobacter_cloacae_GGT036__.RAST.CDS.2726

112. fatty-acid--CoA ligase (ISO16), EC 6.2.1.3
   ATP + CoA + Fatty acid (iso-C16:0) ⇌ AMP + fa6coa,Iso-C16:0 CoA Isohexadecanoyl-CoA + Diphosphate  (cytosol)
   Genes: Enterobacter_cloacae_GGT036__.RAST.CDS.2726

113. fatty-acid--CoA ligase (ISO17), EC 6.2.1.3
   ATP + CoA + Fatty acid (Iso-C17:0) ⇌ AMP + fa11coa, Iso-C17:0 CoA Isoheptadecanoyl-CoA + Diphosphate  (cytosol)
   Genes: Enterobacter_cloacae_GGT036__.RAST.CDS.2726

114. 3-hydroxyacyl-CoA dehydrogenase (acetoacetyl-CoA), EC 1.1.1.35
   Acetoacetyl-CoA + H+ + NADH ⇌ (S)-3-hydroxybutanoyl-CoA(4-) + NAD+  (cytosol)
   Genes: unknown gene and (Enterobacter_cloacae_GGT036__.RAST.CDS.3256 or Enterobacter_cloacae_GGT036__.RAST.CDS.4352)

115. 3-hydroxyacyl-CoA dehydratase (3-hydroxybutanoyl-CoA), EC 4.2.1.17
   (S)-3-hydroxybutanoyl-CoA(4-) ⇌ crotonoyl-CoA(4-) + H2O  (cytosol)
   Genes: Enterobacter_cloacae_GGT036__.RAST.CDS.4352 or Enterobacter_cloacae_GGT036__.RAST.CDS.3256

116. 3-hydroxyacyl-CoA dehydrogenase (3-oxohexanoyl-CoA), EC 1.1.1.35
   3-Oxohexanoyl-CoA + H+ + NADH ⇌ (S)-3-Hydroxyhexanoyl-CoA + NAD+  (cytosol)
   Genes: (Enterobacter_cloacae_GGT036__.RAST.CDS.3256 or Enterobacter_cloacae_GGT036__.RAST.CDS.4352) and unknown gene

117. 3-hydroxyacyl-CoA dehydrogenase (3-oxooctanoyl-CoA), EC 1.1.1.35
   3-Oxooctanoyl-CoA + H+ + NADH ⇌ (S)-3-Hydroxyoctanoyl-CoA + NAD+  (cytosol)
   Genes: (Enterobacter_cloacae_GGT036__.RAST.CDS.4352 or Enterobacter_cloacae_GGT036__.RAST.CDS.3256) and unknown gene

118. 3-hydroxyacyl-CoA dehydratase (3-hydroxyoctanoyl-CoA), EC 4.2.1.17
   (S)-3-Hydroxyoctanoyl-CoA ⇌ H2O + trans-Oct-2-enoyl-CoA  (cytosol)
   Genes: Enterobacter_cloacae_GGT036__.RAST.CDS.4352 or Enterobacter_cloacae_GGT036__.RAST.CDS.3256

119. 3-hydroxyacyl-CoA dehydrogenase (3-oxodecanoyl-CoA), EC 1.1.1.35
   3-Oxodecanoyl-CoA + H+ + NADH ⇌ (S)-3-Hydroxydecanoyl-CoA + NAD+  (cytosol)
   Genes: (Enterobacter_cloacae_GGT036__.RAST.CDS.4352 or Enterobacter_cloacae_GGT036__.RAST.CDS.3256) and unknown gene

120. 3-hydroxyacyl-CoA dehydratase (3-hydroxydecanoyl-CoA), EC 4.2.1.17
   (S)-3-Hydroxydecanoyl-CoA ⇌ trans-Dec-2-enoyl-CoA + H2O  (cytosol)
   Genes: Enterobacter_cloacae_GGT036__.RAST.CDS.4352 or Enterobacter_cloacae_GGT036__.RAST.CDS.3256

121. 3-hydroxyacyl-CoA dehydrogenase (3-oxododecanoyl-CoA), EC 1.1.1.35
   3-Oxododecanoyl-CoA + H+ + NADH ⇌ (S)-3-Hydroxydodecanoyl-CoA + NAD+  (cytosol)
   Genes: unknown gene and (Enterobacter_cloacae_GGT036__.RAST.CDS.4352 or Enterobacter_cloacae_GGT036__.RAST.CDS.3256)

122. 3-hydroxyacyl-CoA dehydratase (3-hydroxydodecanoyl-CoA), EC 4.2.1.17
   (S)-3-Hydroxydodecanoyl-CoA ⇌ trans-Dodec-2-enoyl-CoA + H2O  (cytosol)
   Genes: Enterobacter_cloacae_GGT036__.RAST.CDS.4352 or Enterobacter_cloacae_GGT036__.RAST.CDS.3256

123. 3-hydroxyacyl-CoA dehydrogenase (3-oxotetradecanoyl-CoA), EC 1.1.1.35
   3-Oxotetradecanoyl-CoA + H+ + NADH ⇌ (S)-3-Hydroxytetradecanoyl-CoA + NAD+  (cytosol)
   Genes: unknown gene and (Enterobacter_cloacae_GGT036__.RAST.CDS.3256 or Enterobacter_cloacae_GGT036__.RAST.CDS.4352)

124. 3-hydroxyacyl-CoA dehydratase (3-hydroxytetradecanoyl-CoA), EC 4.2.1.17
   (S)-3-Hydroxytetradecanoyl-CoA ⇌ H2O + trans-Tetradec-2-enoyl-CoA  (cytosol)
   Genes: Enterobacter_cloacae_GGT036__.RAST.CDS.4352 or Enterobacter_cloacae_GGT036__.RAST.CDS.3256

125. 3-hydroxyacyl-CoA dehydrogenase (3-oxohexadecanoyl-CoA), EC 1.1.1.35
   3-oxopalmitoyl-CoA(4-) + H+ + NADH ⇌ (S)-3-Hydroxyhexadecanoyl-CoA + NAD+  (cytosol)
   Genes: (Enterobacter_cloacae_GGT036__.RAST.CDS.4352 or Enterobacter_cloacae_GGT036__.RAST.CDS.3256) and unknown gene

126. 3-hydroxyacyl-CoA dehydratase (3-hydroxyhexadecanoyl-CoA), EC 4.2.1.17
   (S)-3-Hydroxyhexadecanoyl-CoA ⇌ H2O + trans-Hexadec-2-enoyl-CoA  (cytosol)
   Genes: Enterobacter_cloacae_GGT036__.RAST.CDS.3256 or Enterobacter_cloacae_GGT036__.RAST.CDS.4352

127. 3-hydroxyadipyl-CoA dehydrogenase (NADH), EC 1.1.1.35
   (3S)-3-Hydroxyadipyl-CoA + NAD+ → H+ + NADH + 3-Oxoadipyl-CoA  (cytosol)
   Genes: (Enterobacter_cloacae_GGT036__.RAST.CDS.3256 or Enterobacter_cloacae_GGT036__.RAST.CDS.4352) and unknown gene

Subsystem: Fatty acid synthesis